Alginate biosynthesis in Oceanidesulfovibrio indonesiensis

Class: Glycan biosynthesis. Proteins placed by automatic annotation (unreviewed entries).

Other members. Genes: DPQ33_04560 (A0A7M3MGZ7), DPQ33_06595 (A0A7M3MHK8), DPQ33_03060 (A0A7M3MI33)
